Ubiquinone biosynthesis in Marinobacter profundi

Class: Cofactor biosynthesis. Proteins placed by automatic annotation (unreviewed entries).

Member: chorismate lyase (EC 4.1.3.40). Genes: ubiC (CLH61_14285, A0A2G1UHX0)
  chorismate = 4-hydroxybenzoate + pyruvate [RHEA:16505]
Member: 4-hydroxybenzoate polyprenyltransferase (EC 2.5.1.39). Genes: ubiA (CLH61_14280, A0A2G1UHY0)
  all-trans-octaprenyl diphosphate + 4-hydroxybenzoate = 4-hydroxy-3-(all-trans-octaprenyl)benzoate + diphosphate [RHEA:27782]
Member: 2-methoxy-6-polyprenyl-1,4-benzoquinol methylase (EC 2.1.1.201); demethylmenaquinone methyltransferase (EC 2.1.1.163). Genes: ubiE (CLH61_15055, A0A2G1UIA5)
  a 2-methoxy-6-(all-trans-polyprenyl)benzene-1,4-diol + S-adenosyl-L-methionine = a 5-methoxy-2-methyl-3-(all-trans-polyprenyl)benzene-1,4-diol + S-adenosyl-L-homocysteine + H(+) [RHEA:28286]
  a 2-demethylmenaquinol + S-adenosyl-L-methionine = a menaquinol + S-adenosyl-L-homocysteine + H(+) [RHEA:42640]
Member: 4-hydroxy-3-polyprenylbenzoate decarboxylase (EC 4.1.1.98). Genes: ubiD (CLH61_12645, A0A2G1UJF9)
  a 4-hydroxy-3-(all-trans-polyprenyl)benzoate + H(+) = a 2-(all-trans-polyprenyl)phenol + CO2 [RHEA:41680]
Member: 3-demethylubiquinol 3-O-methyltransferase (EC 2.1.1.64); 2-polyprenyl-6-hydroxyphenol methylase (EC 2.1.1.222). Genes: ubiG (CLH61_00930, A0A2G1URP4)
  a 3-demethylubiquinol + S-adenosyl-L-methionine = a ubiquinol + S-adenosyl-L-homocysteine + H(+) [RHEA:44380]
  a 3-(all-trans-polyprenyl)benzene-1,2-diol + S-adenosyl-L-methionine = a 2-methoxy-6-(all-trans-polyprenyl)phenol + S-adenosyl-L-homocysteine + H(+) [RHEA:31411]
Other members. Genes: CLH61_16100 (A0A2G1UH62), CLH61_15005 (A0A2G1UI95), ubiB (CLH61_15045, A0A2G1UI97), CLH61_15000 (A0A2G1UIB4), ubiJ (CLH61_15050, A0A2G1UIC4), ubiK (CLH61_12840, A0A2G1UJI1), ubiU (CLH61_06755, A0A2G1UMX8), ubiT (CLH61_06815, A0A2G1UMY7), ubiV (CLH61_06760, A0A2G1UN48)
